Pyridoxal 5'-phosphate salvage in Aeromonas sobria

Class: Cofactor metabolism. Proteins placed by automatic annotation (unreviewed entries).

Sub-pathway: pyridoxal 5'-phosphate from pyridoxal
Step 1 of 1: pyridoxal kinase (EC 2.7.1.35). Genes: pdxY (CJP16_15860, A0A2N3ISV3), pdxY (CJP16_10260, A0A2N3IZ33)
  pyridoxal + ATP = pyridoxal 5'-phosphate + ADP + H(+) [RHEA:10224]

Sub-pathway: pyridoxal 5'-phosphate from pyridoxine 5'-phosphate
Step 1 of 1: pyridoxal 5'-phosphate synthase (EC 1.4.3.5). Genes: pdxH (CJP16_15155, A0A2N3ITR5)
  pyridoxine 5'-phosphate + O2 = pyridoxal 5'-phosphate + H2O2 [RHEA:15149]
  pyridoxamine 5'-phosphate + O2 + H2O = pyridoxal 5'-phosphate + H2O2 + NH4(+) [RHEA:15817]
